GMP biosynthesis in Halobacteriovorax marinus SJ

Class: Purine metabolism. Proteins placed by automatic annotation (unreviewed entries).

Sub-pathway: GMP from XMP (L-Gln route)
Step 1 of 1: GMP synthase (glutamine-hydrolyzing) (EC 6.3.5.2). Genes: guaA (BMS_2522, E1X5J1)
  XMP + L-glutamine + ATP + H2O = GMP + L-glutamate + AMP + diphosphate + 2 H(+) [RHEA:11680]
